L-proline biosynthesis in Candidatus Profftia tarda

Class: Amino-acid biosynthesis. Proteins placed by automatic annotation (unreviewed entries).

Sub-pathway: L-glutamate 5-semialdehyde from L-glutamate
Step 1 of 2: glutamate 5-kinase (EC 2.7.2.11). Genes: proB (PROFFT_A_00130, A0A8E4EZN6)
  L-glutamate + ATP = L-glutamyl 5-phosphate + ADP [RHEA:14877]
Step 2 of 2: glutamate-5-semialdehyde dehydrogenase (EC 1.2.1.41). Genes: proA (PROFFT_A_00140, A0A8E4EY85)
  L-glutamate 5-semialdehyde + phosphate + NADP(+) = L-glutamyl 5-phosphate + NADPH + H(+) [RHEA:19541]

Sub-pathway: L-proline from L-glutamate 5-semialdehyde
Step 1 of 1: pyrroline-5-carboxylate reductase (EC 1.5.1.2). Genes: proC (PROFFT_A_05040, A0A8E4F0B5)
  L-proline + NADP(+) = (S)-1-pyrroline-5-carboxylate + NADPH + 2 H(+) [RHEA:14109]
  L-proline + NAD(+) = (S)-1-pyrroline-5-carboxylate + NADH + 2 H(+) [RHEA:14105]
